D-alanine biosynthesis in Microbacterium immunditiarum

Class: Amino-acid biosynthesis. Proteins placed by automatic annotation (unreviewed entries).

Sub-pathway: D-alanine from L-alanine
Step 1 of 1: alanine racemase (EC 5.1.1.1). Genes: BJ991_003314 (A0A7Y9GRI6)
  L-alanine = D-alanine [RHEA:20249]
